Organism: Lysobacter spongiicola DSM 21749. Proteins placed by automatic annotation (unreviewed entries).

Sub-pathway: UDP-N-acetyl-alpha-D-glucosamine from N-acetyl-alpha-D-glucosamine 1-phosphate
Step 1 of 1: UDP-N-acetylglucosamine diphosphorylase (EC 2.7.7.23); glucosamine-1-phosphate N-acetyltransferase (EC 2.3.1.157). Genes: glmU (SAMN02745674_01715, A0A1T4QML3)
  N-acetyl-alpha-D-glucosamine 1-phosphate + UTP + H(+) = UDP-N-acetyl-alpha-D-glucosamine + diphosphate [RHEA:13509]
  alpha-D-glucosamine 1-phosphate + acetyl-CoA = N-acetyl-alpha-D-glucosamine 1-phosphate + CoA + H(+) [RHEA:13725]

Pathway: UDP-N-acetyl-alpha-D-glucosamine biosynthesis (nucleotide-sugar biosynthesis) in Lysobacter spongiicola DSM 21749.
